# Chromatin organisation > DNA methylation > cytosine methylation reader activities > methylation reader (MBD5-6)

Organism: Solanum lycopersicum
Source: MapMan bin assignment (PLAZA 5.0)

Genes assigned to this bin (2):
- MBD5 (methyl-CpG-binding domain-containing protein 5)
- Solyc10g049990.1

Identifier: 12.5.4.2
Parent bin: Chromatin organisation > DNA methylation > cytosine methylation reader activities
